Organism: Durio zibethinus
Source: MapMan bin assignment (PLAZA 5.0)

Genes assigned to this bin (1):
- Duzib128G0100

MapMan bin: Nucleotide metabolism > purines > catabolism > S-allantoin synthase (TTL)
Identifier: 6.1.5.6
Parent bin: Nucleotide metabolism > purines > catabolism
